(R)-mevalonate degradation in [Borrelia] chilensis

Class: Metabolic intermediate metabolism. Proteins placed by automatic annotation (unreviewed entries).

Sub-pathway: (S)-3-hydroxy-3-methylglutaryl-CoA from (R)-mevalonate
Step 1 of 1: hydroxymethylglutaryl-CoA reductase (EC 1.1.1.88). Genes: OY14_03430 (A0A0A7UYH1)
  (R)-mevalonate + 2 NAD(+) + CoA = (3S)-3-hydroxy-3-methylglutaryl-CoA + 2 NADH + 2 H(+) [RHEA:14833]
